# Pinene, camphor and geraniol degradation - Rhizobium binxianense
KEGG pathway rbin00907
Organism: Rhizobium binxianense (Prokaryotes > Bacteria > Alphaproteobacteria > Rhizobium)
The steps and any description are KEGG's general ones. This genome's genes are matched to them by orthology.
Class: Metabolism > Metabolism of terpenoids and polyketides

Reactions:
  (2E)-5-Methylhexa-2,4-dienoyl-CoA => 3-Hydroxy-5-methylhex-4-enoyl-CoA. (2E)-5-Methylhexa-2,4-dienoyl-CoA + H2O <=> 3-Hydroxy-5-methylhex-4-enoyl-CoA (R08093, EC 4.2.1.17). Catalysed by enoyl-CoA hydratase: PO860_22225; 3-hydroxyacyl-CoA dehydrogenase / enoyl-CoA hydratase / 3-hydroxybutyryl-CoA epimerase: PO860_01120.
  3-Hydroxy-5-methylhex-4-enoyl-CoA => 5-Methyl-3-oxo-4-hexenoyl-CoA. 3-Hydroxy-5-methylhex-4-enoyl-CoA + NAD+ <=> 5-Methyl-3-oxo-4-hexenoyl-CoA + NADH + H+ (R08094, EC 1.1.1.35). Catalysed by 3-hydroxyacyl-CoA dehydrogenase / enoyl-CoA hydratase / 3-hydroxybutyryl-CoA epimerase: PO860_01120.
  cis-2-Methyl-5-isopropylhexa-2,5-dienoyl-CoA => 3-Hydroxy-2,6-dimethyl-5-methylene-heptanoyl-CoA. cis-2-Methyl-5-isopropylhexa-2,5-dienoyl-CoA + H2O <=> 3-Hydroxy-2,6-dimethyl-5-methylene-heptanoyl-CoA (R06411, EC 4.2.1.17). Catalysed by enoyl-CoA hydratase: PO860_22225; 3-hydroxyacyl-CoA dehydrogenase / enoyl-CoA hydratase / 3-hydroxybutyryl-CoA epimerase: PO860_01120.
  trans-2-Methyl-5-isopropylhexa-2,5-dienoyl-CoA => 3-Hydroxy-2,6-dimethyl-5-methylene-heptanoyl-CoA. trans-2-Methyl-5-isopropylhexa-2,5-dienoyl-CoA + H2O <=> 3-Hydroxy-2,6-dimethyl-5-methylene-heptanoyl-CoA (R06412, EC 4.2.1.17). Catalysed by enoyl-CoA hydratase: PO860_22225; 3-hydroxyacyl-CoA dehydrogenase / enoyl-CoA hydratase / 3-hydroxybutyryl-CoA epimerase: PO860_01120.
